UMP biosynthesis via salvage pathway in Mycolicibacterium parafortuitum

Class: Pyrimidine metabolism. Proteins placed by automatic annotation (unreviewed entries).

Sub-pathway: UMP from uracil
Step 1 of 1: uracil phosphoribosyltransferase (EC 2.4.2.9). Genes: upp (MPP7335_02300, A0A375YHH1), upp (MPP7335_03950, A0A375YM22)
  UMP + diphosphate = 5-phospho-alpha-D-ribose 1-diphosphate + uracil [RHEA:13017]
